DUMP biosynthesis in Stylophora pistillata

Class: Pyrimidine metabolism. Proteins placed by automatic annotation (unreviewed entries).

Sub-pathway: dUMP from dCTP (dUTP route)
Step 2 of 2: dUTP diphosphatase (EC 3.6.1.23). Genes: Dut (AWC38_SpisGene18713, A0A2B4RF43)
  dUTP + H2O = dUMP + diphosphate + H(+) [RHEA:10248]

Not placed at a step:
Other members. Genes: dut (AWC38_SpisGene21607, A0A2B4RCM4)
